Biotin biosynthesis in Erythrobacter sanguineus

Class: Cofactor biosynthesis. Proteins placed by automatic annotation (unreviewed entries).

Sub-pathway: biotin from 7,8-diaminononanoate
Step 2 of 2: biotin synthase (EC 2.8.1.6). Genes: bioB (SAMN02745193_00445, A0A1M7RUL3)
  (4R,5S)-dethiobiotin + (sulfur carrier)-SH + 2 reduced [2Fe-2S]-[ferredoxin] + 2 S-adenosyl-L-methionine = (sulfur carrier)-H + biotin + 2 5'-deoxyadenosine + 2 L-methionine + 2 oxidized [2Fe-2S]-[ferredoxin] [RHEA:22060]
